EMBL GEMs Mycoplasma penetrans HF 2: Transport, Outer Membrane Porin
Organism: Mycoplasma penetrans HF 2
13 reactions.
The model file names no subsystems; reactions are grouped by the subsystem or pathway that their identifiers have in BiGG, VMH, KEGG or MetaCyc, so a group may be only a fragment of its pathway.

1. N-Acetyl-D-glucosamine transport via diffusion (extracellular to periplasm)
   N-Acetyl-D-glucosamine [extracellular space] ⇌ N-Acetyl-D-glucosamine [periplasm]

2. Aminoimidazole riboside transport via diffusion extracellular to periplasm
   Aminoimidazole-riboside [extracellular space] ⇌ Aminoimidazole-riboside [periplasm]

3. L-ascorbate transport via diffusion (extracellular to periplasm)
   L-Ascorbate [extracellular space] ⇌ L-Ascorbate [periplasm]

4. Iron (II) transport via diffusion (extracellular to periplasm)
   Fe2+ [extracellular space] ⇌ Fe2+ [periplasm]

5. Glycerol-3-phosphate transport via diffusion (extracellular to periplasm)
   Glycerol 3-phosphate [extracellular space] ⇌ Glycerol 3-phosphate [periplasm]

6. H2O transport via diffusion (extracellular to periplasm)
   H2O [extracellular space] ⇌ H2O [periplasm]
   Genes: none (spontaneous)

7. L-histidine transport via diffusion (extracellular to periplasm)
   L-Histidine [extracellular space] ⇌ L-Histidine [periplasm]

8. Melibiose transport via diffusion (extracellular to periplasm)
   Melibiose [extracellular space] ⇌ Melibiose [periplasm]

9. L-methionine transport via diffusion (extracellular to periplasm)
   L-Methionine [extracellular space] ⇌ L-Methionine [periplasm]

10. Magnesium (Mg+2) transport via diffusion (extracellular to periplasm)
   Magnesium [extracellular space] ⇌ Magnesium [periplasm]

11. Ammonia transport via diffusion (extracellular to periplasm)
   Ammonium [extracellular space] ⇌ Ammonium [periplasm]
   Genes: none (spontaneous)

12. Phosphate transport via diffusion (extracellular to periplasm)
   Phosphate [extracellular space] ⇌ Phosphate [periplasm]

13. Putrescine transport via diffusion (extracellular to periplasm)
   Putrescine [extracellular space] ⇌ Putrescine [periplasm]